Taurine and hypotaurine metabolism - Acinetobacter portensis
KEGG pathway apot00430
Organism: Acinetobacter portensis (Prokaryotes > Bacteria > other Gammaproteobacteria > Acinetobacter)
Genes are placed on KEGG's reference pathway by orthology. The organism may not use every step.
Class: Metabolism > Metabolism of other amino acids

[Phosphate acetyltransferase-acetate kinase pathway, acetyl-CoA => acetate (module M00579, complete in this genome)]
Step 1: Acetyl-CoA <=> Acetyl phosphate. Acetyl-CoA + Orthophosphate <=> CoA + Acetyl phosphate (R00230, EC 2.3.1.8). Catalysed by phosphate acetyltransferase: pta (MZO21_10630).
Step 2: Acetyl phosphate <=> Acetate. ATP + Acetate <=> ADP + Acetyl phosphate (R00315, EC 2.7.2.1). Catalysed by acetate kinase: MZO21_10625.

[Modules complete in this genome]
Phosphate acetyltransferase-acetate kinase pathway, acetyl-CoA => acetate (M00579)
